L-leucine biosynthesis in Cellulomonas xylanilytica

Class: Amino-acid biosynthesis. Proteins placed by automatic annotation (unreviewed entries).

Sub-pathway: L-leucine from 3-methyl-2-oxobutanoate
Step 1 of 4: 2-isopropylmalate synthase (EC 2.3.3.13). Genes: leuA (CXY01_00570, A0A510UXW9)
  3-methyl-2-oxobutanoate + acetyl-CoA + H2O = (2S)-2-isopropylmalate + CoA + H(+) [RHEA:21524]
Step 2 of 4: 3-isopropylmalate dehydratase (EC 4.2.1.33). Genes: leuC (CXY01_21110, A0A510V6P8), leuD (CXY01_21100, A0A510V8J5)
  (2R,3S)-3-isopropylmalate = (2S)-2-isopropylmalate [RHEA:32287]
Step 3 of 4: 3-isopropylmalate dehydrogenase (EC 1.1.1.85). Genes: leuB (CXY01_33110, A0A510V9Z3)
  (2R,3S)-3-isopropylmalate + NAD(+) = 4-methyl-2-oxopentanoate + CO2 + NADH [RHEA:32271]
Step 4 of 4: branched-chain-amino-acid transaminase (EC 2.6.1.42). Genes: ilvE (CXY01_33120, A0A510V7E3)
  L-isoleucine + 2-oxoglutarate = (S)-3-methyl-2-oxopentanoate + L-glutamate [RHEA:24801]
  L-valine + 2-oxoglutarate = 3-methyl-2-oxobutanoate + L-glutamate [RHEA:24813]
  L-leucine + 2-oxoglutarate = 4-methyl-2-oxopentanoate + L-glutamate [RHEA:18321]
